tetrahydrofolate biosynthesis II

Organism: Boechera stricta
Source: BstrictaCyc enzyme list, placed on PMN pathways by enzyme name (computationally predicted pathway/genome database)

Steps:
1. GTP + H2O => H+ + formate + 7,8-dihydroneopterin 3'-triphosphate (EC 3.5.4.16; GTP-CYCLOHYDRO-I-RXN)
   enzyme: GTP cyclohydrolase I, encoded by Bostr.22252s0305
2. 7,8-dihydroneopterin 3'-triphosphate + H2O => H+ + 7,8-dihydroneopterin 3'-phosphate + diphosphate (EC 3.6.1.67; H2NEOPTERINP3PYROPHOSPHOHYDRO-RXN)
   enzyme: dihydroneopterin triphosphate diphosphatase, encoded by Bostr.26959s0012
3. 7,8-dihydroneopterin 3'-phosphate + H2O => D-erythro-7,8-dihydroneopterin + phosphate (EC 3.6.1; DIHYDRONEOPTERIN-MONO-P-DEPHOS-RXN)
   no enzyme is linked to this step in the database
4. D-erythro-7,8-dihydroneopterin => glycolaldehyde + 6-(hydroxymethyl)-7,8-dihydropterin (EC 4.1.2.25; H2NEOPTERINALDOL-RXN)
   enzyme: dihydroneopterin aldolase, encoded by Bostr.19424s1107, Bostr.0568s0513
5. 6-(hydroxymethyl)-7,8-dihydropterin + ATP => H+ + (7,8-dihydropterin-6-yl)methyl diphosphate + AMP (EC 2.7.6.3; H2PTERIDINEPYROPHOSPHOKIN-RXN)
   enzyme: 2-amino-4-hydroxy-6-hydroxymethyldihydropteridine diphosphokinase, encoded by Bostr.7867s0849, Bostr.18351s0382, Bostr.10273s0453
6. chorismate + L-glutamine => 4-amino-4-deoxychorismate + L-glutamate (EC 2.6.1.85; PABASYN-RXN)
   enzyme: 4-amino-4-deoxychorismate synthase, encoded by Bostr.27991s0032
7. 4-amino-4-deoxychorismate => H+ + 4-aminobenzoate + pyruvate (EC 4.1.3.38; ADCLY-RXN)
   enzyme: aminodeoxychorismate lyase, encoded by Bostr.0697s0113, Bostr.26833s0470
8. (7,8-dihydropterin-6-yl)methyl diphosphate + 4-aminobenzoate => 7,8-dihydropteroate + diphosphate (EC 2.5.1.15; H2PTEROATESYNTH-RXN)
   enzyme: dihydropteroate synthase, encoded by Bostr.7867s0849, Bostr.18351s0382, Bostr.10273s0453
   follows step 5
9. L-glutamate + 7,8-dihydropteroate + ATP => H+ + 7,8-dihydrofolate monoglutamate + phosphate + ADP (EC 6.3.2.12; DIHYDROFOLATESYNTH-RXN)
   enzyme: dihydrofolate synthetase, encoded by Bostr.7200s0160, Bostr.7200s0158, Bostr.7200s0164
10. a 7,8-dihydrofolate + NADPH + H+ => a tetrahydrofolate + NADP+ (EC 1.5.1.3; DIHYDROFOLATEREDUCT-RXN)
   enzyme: dihydrofolate reductase, encoded by Bostr.7867s0246, Bostr.18351s0100, Bostr.7867s1317, Bostr.5022s0076, Bostr.0568s0248
11. a tetrahydrofolate + L-glutamate + ATP => a tetrahydrofolate + ADP + phosphate (EC 6.3.2.17; FOLYLPOLYGLUTAMATESYNTH-RXN)
   enzyme: folylpoly-alpha-glutamate synthetase, encoded by Bostr.22252s0047, Bostr.13129s0375, Bostr.20505s0188
12. 5,6,7,8-tetrahydrofolate + L-glutamate + ATP => 2 H+ + THF-L-glutamate + ADP + phosphate (EC 6.3.2.17; RXN-6102)
   enzyme: Tetrahydrofolate synthase, encoded by Bostr.22252s0047, Bostr.13129s0375, Bostr.20505s0188
   follows step 10
13. UDP-α-D-glucose + 4-aminobenzoate => p-aminobenzoate-β-D-glucopyranosyl ester + UDP (RXN-6142)
   no enzyme is linked to this step in the database
   follows step 7
14. a 5,10-methenyltetrahydrofolate + H2O <=> an N10-formyltetrahydrofolate + H+ (EC 3.5.4.9; METHENYLTHFCYCLOHYDRO-RXN)
   enzyme: methenyltetrahydrofolate cyclohydrolase, encoded by Bostr.10064s0006, Bostr.10064s0044, Bostr.10064s0045, Bostr.13158s0243, Bostr.13158s0246, Bostr.15654s0045, Bostr.23794s0206, Bostr.26959s0357, Bostr.3640s0006, Bostr.20129s0151, Bostr.7128s0180, Bostr.19424s0053
15. an N10-formyltetrahydrofolate + ADP + phosphate <=> a tetrahydrofolate + ATP + formate (EC 6.3.4.3; FORMATETHFLIG-RXN)
   enzyme: formate:tetrahydropteroylpolyglutamate ligase, encoded by Bostr.26675s0127

Genes (34): Bostr.22252s0305, Bostr.26959s0012, Bostr.19424s1107, Bostr.0568s0513, Bostr.7867s0849, Bostr.18351s0382, Bostr.10273s0453, Bostr.27991s0032, Bostr.0697s0113, Bostr.26833s0470, Bostr.7200s0160, Bostr.7200s0158, Bostr.7200s0164, Bostr.7867s0246, Bostr.18351s0100, Bostr.7867s1317, Bostr.5022s0076, Bostr.0568s0248, Bostr.22252s0047, Bostr.13129s0375, Bostr.20505s0188, Bostr.10064s0006, Bostr.10064s0044, Bostr.10064s0045, Bostr.13158s0243, Bostr.13158s0246, Bostr.15654s0045, Bostr.23794s0206, Bostr.26959s0357, Bostr.3640s0006, Bostr.20129s0151, Bostr.7128s0180, Bostr.19424s0053, Bostr.26675s0127

Identifier: PWY-3742
Pathway class: Folate Biosynthesis
Evidence in the reference record: computational

Summary (from the reference record of this pathway):
General information: Tetrahydrofolate (vitamin B9) and its derivatives, commonly termed folates, are vital cofactors for enzymes mediating one-carbon-transfer reactions [PMID 9190084] [PMID 10785666]. Folates are involved in a wide range of key metabolic functions including the biosynthesis of methionine, purines, thymidylate and panthotenate. In plants folates are also involved in photorespiration, amino acid metabolism and chloroplastic protein biosynthesis [PMID 11960743] [PMID 12644692]. The fluxes through C1 pathways mediated by folates are especially high for methylated compounds such as the secondary metabolites lignin, alkaloids and betaines and for primary metabolites such as choline, pectine and chlorophyll [PMID 11337394]. Although the biosynthetic steps in microbial folate biosynthesis essentially mirror the plant variant several differences are noteworthy. In contrast to the bacteria pathway (superpathway of tetrahydrofolate biosynthesis and salvage) which predominantly takes place in the cytosol, the plant variant of tetrahydrofolate biosynthesis is split between three subcellular compartments [PMID 11960743]. Several plant enzymes involved in the tetrahydrofolate biosynthesis differ from their microbial counterparts with regard to functionality, regulation and composition [PMID 9190084] [PMID 14745019] [PMID 15500462]. Plants prefer the polyglutamylated forms of folates (compare folate polyglutamylation, folate polyglutamylation II) since the turnover rate of those compounds is markedly increased [PMID 9190084] and meets the high demands for folates as observed in plants [PMID 11960743]. In addition the conjugated forms of folate facilitate the retention of the vitamin within the cell and its subcellular compartments [PMID 1916088]. Bacteria, fungi, and plants synthesize folates de novo, but humans are unable to synthesize folate and need a dietary supply. Lack of folate is the most serious vitamin deficiency decease for humans and results in reduced DNA synthesis and cell division rate. Folates are, to a varying degree, all unstable, due to the oxidative cleavage into pteridine and pPABA glutamate moieties which is additionally promoted by light. The high demand for folate in fundamental metabolic processes and their chemical susceptibility to oxygen and light may be part of the difficulties to prevent folate deficiency even in highly developed countries and has aroused intensive research to genetically engineer the folate biosynthetic pathway. Special information: Folates are tripartite molecules and are made up of pterin, p-aminobenzoate (pABA) and glutamate moieties. In plants the pterin moiety is formed from GTP in the cytosol, which couples to pABA (synthesized in plastids) in mitochondria followed by subsequent glutamylation and reduction steps which may take place in cytosol, mitochondria and plastids [PMID 11960743] [PMID 11752472]. The one-carbon units are either attached to the N-5 of the pterin moiety, to the N-10 of the pAPA moiety or are brigded in between those two (e.g. 5,10-methenyl or methylene-THF). Increased efforts in research to unravel the plant folate biosynthesis have recently resulted in the cloning of the missing plant enzymes - aminodeoxychorismate synthase (ADCS) [PMID 14745019], aminodeoxychorismate lyase (ADC lyase) [PMID 15500462] and dihydroneopterin aldolase (DHN aldolase) [PMID 15107504] [PMID 15165863]completing the enzymatic steps in folate biosynthesis. In the pABA branch a reaction unique to plants has been identified, which reversibly converts pABA to its glucose ester by a cytosolic glucosyltransferase. It has been shown that most of the pAPA in plants exists as glucose ester. Although the physiological function of this reaction remains to be elucidated the glucose ester was proposed to be involved in storage and transportation processes of pAPA [PMID 12668665]. The complete set of folate enzymes is only present in mitochondria. However, the recent discovery that folylpolyglutamate synthases are present in cytosol, mitochondria and plastids with each of them encoded by a different gene in Arabidopsis thaliana [PMID 11752472] points to the fact that at least parts of the pathway can be carried out independently in those compartments. Interestingly, the enzyme hydrolyzing the polyglutamylated folates (γ-glutamyl hydrolase) has been found to be an extracellular enzyme in plants [PMID 8912628]. Consequently, the transport and exact conversion of folates and their derivatives within the different cell compartments and their regulation pattern remains to be clarified before successfully attempting the endeavor to genetically engineer this pathway.
